Actmap
Organism: Rattus norvegicus (translated from human by orthology)
Identifier: A0A0G2JWN4

Regulation collected from pathway and interaction resources:
1. E2f4 regulates transcription of Actmap [HTRIdb; PMID 17531812]